Malonyl-CoA biosynthesis in Rhodospirillum rubrum ATCC 11170

Class: Lipid metabolism. Proteins placed by automatic annotation (unreviewed entries).

Sub-pathway: malonyl-CoA from acetyl-CoA
Step 1 of 1: biotin carboxylase (EC 6.3.4.14). Genes: Rru_A2435 (Q2RRL0)
  N(6)-biotinyl-L-lysyl-[protein] + hydrogencarbonate + ATP = N(6)-carboxybiotinyl-L-lysyl-[protein] + ADP + phosphate + H(+) [RHEA:13501]
Step 1 of 1: acetyl-CoA carboxytransferase (EC 2.1.3.15). Genes: accD (Rru_A3430, Q2RNS1), accA (Rru_A0218, Q2RXX2)
  N(6)-carboxybiotinyl-L-lysyl-[protein] + acetyl-CoA = N(6)-biotinyl-L-lysyl-[protein] + malonyl-CoA [RHEA:54728]
